Organism: Zea mays Ki3
Source: MaizeGDB_E2P2_Ki3 E2P2 pathway table (computationally predicted pathway/genome database)

Steps:
1. (-)-epigallocatechin + 2 NADP+ => delphinidin + 2 NADPH + 3 H+ (EC 1.3.1.77)
   no enzyme is linked to this step in the database
2. (-)-epiafzelechin + 2 NADP+ => 3 H+ + pelargonidin + 2 NADPH (EC 1.3.1.77)
   no enzyme is linked to this step in the database
3. (-)-epicatechin + 2 NADP+ => cyanidin + 2 NADPH + 3 H+ (EC 1.3.1.77)
   enzyme: anthocyanidin reductase [(2R,3R)-flavan-3-ol-forming], encoded by Zm00029ab342150

Genes (1): Zm00029ab342150

The pathway described above is: 2,3-cis-flavanols biosynthesis

Identifier: PWY-6035
Synonyms: 2,3-cis-flavan-3-ols biosynthesis
Pathway class: Flavonol Biosynthesis; Metabolic Clusters
Linked pathways: pelargonidin -> anthocyanin biosynthesis; cyanidin -> anthocyanin biosynthesis
Evidence in the reference record: experimental
References: PMID 12532018

Summary (from the reference record of this pathway):
Flavonoids are highly diverse class of plant plant polyphenols (with about 9000 compounds have been identified so far [PMID 16137727] that impart much of the color and flavor of fruits and vegetables. They exhibit a wide range of biological functions in higher plants such as UV protection, flower coloration, and antimicrobial a activity [PMID 11130659]. They also exhibit antioxidant and anticancer properties [PMID 12224601] [PMID 18645020]. The flavan-3-ol also referred to as flavanols represent a classs of flavonoids. They are the building blocks of condensed tannins. They exhibit numerous potentially beneficial medicinal properties. They show antioxidant and free radical scavenging [PMID 14733505], anticarcinogenic [PMID 11448533] and cardioprotective properties. It has recently been shown that epicatechin present in dark chocolate has potential to promote cardiovascular health in humans Flavan-3-ols exist in two sterioisofoms namely 2,3-trans-flavan-3-ols and 2,3-cis-flavan-3-ols. Anthocyanidin reductase converts anthocyanidins to their corresponding 2,3-cis-flavan-3-ols.
